NAD(+) biosynthesis in Lactobacillus helveticus DPC 4571

Class: Cofactor biosynthesis. Proteins placed by automatic annotation (unreviewed entries).

Sub-pathway: nicotinate D-ribonucleotide from nicotinate
Step 1 of 1: nicotinate phosphoribosyltransferase (EC 6.3.4.21). Genes: lhv_0540 (A8YTY3), lhv_0930 (A8YUU5)
  5-phospho-alpha-D-ribose 1-diphosphate + nicotinate + ATP + H2O = nicotinate beta-D-ribonucleotide + ADP + phosphate + diphosphate [RHEA:36163]

Sub-pathway: deamido-NAD(+) from nicotinate D-ribonucleotide
Step 1 of 1: nicotinate-nucleotide adenylyltransferase (EC 2.7.7.18). Genes: nadD (lhv_1593, A8YWC9)
  nicotinate beta-D-ribonucleotide + ATP + H(+) = deamido-NAD(+) + diphosphate [RHEA:22860]

Sub-pathway: NAD(+) from deamido-NAD(+) (ammonia route)
Step 1 of 1: NAD(+) synthase (EC 6.3.1.5). Genes: nadE (lhv_0541, A8YTY4)
  deamido-NAD(+) + NH4(+) + ATP = AMP + diphosphate + NAD(+) + H(+) [RHEA:21188]
